# Quorum sensing - Brachybacterium sp. SGAir0954
KEGG pathway brr02024
Organism: Brachybacterium sp. SGAir0954 (Prokaryotes > Bacteria > Actinomycetota > Brachybacterium)
Projected from a reference pathway through KEGG orthologs, so not all of it need apply to this organism.
Class: Cellular Processes > Cellular community - prokaryotes

[Interactions and regulation (reference wiring, genes placed by orthology)]
C1N80_12290 [luxS] is linked to R-THMF (relation type not given).
Succinate semialdehyde inhibits C1N80_06495 [blcR]/C1N80_06580 [blcR].

[Genes]
C1N80_12290: S-ribosylhomocysteine lyase [K07173; EC 4.4.1.21]
C1N80_11505: anthranilate synthase component I [K01657; EC 4.1.3.27]
C1N80_11790: 3-deoxy-7-phosphoheptulonate synthase class II [K01626; EC 2.5.1.54]
C1N80_09900: amino acid permease [K20265]
C1N80_06495: transcriptional regulator [K20539]
C1N80_06580: transcriptional regulator [K20539]
C1N80_08105: hypothetical protein [K20276]
C1N80_11815: long-chain fatty acid--CoA ligase [K01897; EC 6.2.1.3]
C1N80_14900: long-chain-fatty-acid--CoA ligase [K01897; EC 6.2.1.3]
C1N80_05635: Crp/Fnr family transcriptional regulator [K10914]
ribD (C1N80_05005): bifunctional diaminohydroxyphosphoribosylaminopyrimidine deaminase/5-amino-6-(5-phosphoribosylamino)uracil reductase RibD [K11752; EC 3.5.4.26, 1.1.1.193]
C1N80_01255: hypothetical protein [K09936]
C1N80_13310: ABC transporter substrate-binding protein [K15580]
C1N80_13305: ABC transporter permease [K15581]
C1N80_13300: peptide ABC transporter permease [K15582]
C1N80_13295: ABC transporter ATP-binding protein [K10823]
C1N80_02000: peptide ABC transporter substrate-binding protein [K02035]
C1N80_11145: peptide ABC transporter substrate-binding protein [K02035]
C1N80_02210: ABC transporter substrate-binding protein [K02035]
C1N80_02445: ABC transporter substrate-binding protein [K02035]
C1N80_02585: hypothetical protein [K02035]
C1N80_14935: peptide ABC transporter substrate-binding protein [K02035]
C1N80_00785: peptide ABC transporter substrate-binding protein [K02035]
C1N80_01995: peptide ABC transporter permease [K02033]
C1N80_11140: ABC transporter permease [K02033]
C1N80_02215: peptide ABC transporter permease [K02033]
C1N80_02450: peptide ABC transporter permease [K02033]
C1N80_02580: peptide ABC transporter permease [K02033]
C1N80_14940: ABC transporter permease [K02033]
C1N80_00790: peptide ABC transporter permease [K02033]
C1N80_01990: peptide ABC transporter permease [K02034]
C1N80_11135: ABC transporter permease [K02034]
C1N80_02220: ABC transporter permease [K02034]
C1N80_02455: peptide ABC transporter permease [K02034]
C1N80_02575: peptide ABC transporter permease [K02034]
C1N80_14945: ABC transporter permease [K02034]
C1N80_00795: peptide ABC transporter permease [K02034]
C1N80_01985: glutathione ABC transporter ATP-binding protein [K02031]
C1N80_11130: ABC transporter ATP-binding protein [K02031]
C1N80_02225: ABC transporter ATP-binding protein [K02031]
C1N80_02440: ABC transporter ATP-binding protein [K02031]
C1N80_02570: ABC transporter ATP-binding protein [K02031]
C1N80_14950: ABC transporter ATP-binding protein [K02031]
C1N80_00800: ABC transporter ATP-binding protein [K02031]
C1N80_02810: membrane protein insertase YidC [K03217]
C1N80_06960: preprotein translocase subunit SecE [K03073]
C1N80_11330: preprotein translocase subunit SecG [K03075]
C1N80_07180: preprotein translocase subunit SecY [K03076]
yajC (C1N80_11950): preprotein translocase subunit YajC [K03210]
C1N80_08630: preprotein translocase subunit SecA [K03070; EC 7.4.2.8]
C1N80_13870: signal recognition particle-docking protein FtsY [K03110]
C1N80_13845: signal recognition particle protein [K03106; EC 3.6.5.4]
